(S)-3-hydroxy-3-methylglutaryl-CoA degradation in Puccinia striiformis f. sp. tritici PST-78

Class: Metabolic intermediate metabolism. Proteins placed by automatic annotation (unreviewed entries).

Sub-pathway: acetoacetate from (S)-3-hydroxy-3-methylglutaryl-CoA
Step 1 of 1: hydroxymethylglutaryl-CoA lyase (EC 4.1.3.4). Genes: PSTG_14415 (A0A0L0UYS9)
  (3S)-3-hydroxy-3-methylglutaryl-CoA = acetoacetate + acetyl-CoA [RHEA:24404]
